Phenylalanine metabolism in Lachnospiraceae nov ERR1022478
Subsystem of AGORA2 Lachnospiraceae nov ERR1022478, a genome-scale metabolic model of Lachnospiraceae nov ERR1022478, version 2.01. It holds 10 reactions and 14 genes.
Reactions are grouped by the subsystem they have in other AGORA2 strains.

- D-Erythrose 4-phosphate + H2O + Phosphoenolpyruvate => 2-Dehydro-3-deoxy-D-arabino-heptonate 7-phosphate + phosphate in the cytoplasm. 3-deoxy-D-arabino-heptulosonate 7-phosphate synthetase (EC 4.1.2.15), encoded by ERR1022478.contigs.RAST.CDS.301 and unknown genes.
- 2-Dehydro-3-deoxy-D-arabino-heptonate 7-phosphate => 3-Dehydroquinate + phosphate in the cytoplasm. 3-dehydroquinate synthase (EC 4.2.3.4), encoded by ERR1022478.contigs.RAST.CDS.737.
- 3-Dehydroquinate => 3-Dehydroshikimate + H2O in the cytoplasm. 3-dehydroquinate dehydratase, irreversible (EC 4.2.1.10), encoded by ERR1022478.contigs.RAST.CDS.482.
- 3-Dehydroshikimate + H+ + NADPH <=> NADP+ + Shikimate in the cytoplasm. shikimate dehydrogenase (EC 1.1.1.25), encoded by ERR1022478.contigs.RAST.CDS.481 or ERR1022478.contigs.RAST.CDS.492 or ERR1022478.contigs.RAST.CDS.1362.
- ATP + Shikimate => ADP + H+ + Shikimate 5-phosphate in the cytoplasm. shikimate kinase (EC 2.7.1.71), encoded by ERR1022478.contigs.RAST.CDS.1500 or ERR1022478.contigs.RAST.CDS.480.
- Phosphoenolpyruvate + Shikimate 5-phosphate <=> 5-O-(1-Carboxyvinyl)-3-phosphoshikimate + phosphate in the cytoplasm. 3-phosphoshikimate 1-carboxyvinyltransferase (EC 2.5.1.19), encoded by ERR1022478.contigs.RAST.CDS.2111.
- 5-O-(1-Carboxyvinyl)-3-phosphoshikimate => chorismate + phosphate in the cytoplasm. chorismate synthase (EC 4.2.3.5), encoded by ERR1022478.contigs.RAST.CDS.540.
- L-Arogenate + Oxaloacetate <=> L-aspartate + Prephenate in the cytoplasm. L-arogenate:2-oxoglutarate aminotransferase (EC 2.6.1.57), encoded by ERR1022478.contigs.RAST.CDS.2140 or ERR1022478.contigs.RAST.CDS.2847.
- H+ + Prephenate => CO2 + H2O + keto-phenylpyruvate in the cytoplasm. prephenate dehydratase (EC 4.2.1.51), encoded by ERR1022478.contigs.RAST.CDS.2751.
- 2-Oxoglutarate + L-phenylalanine <=> L-glutamate + keto-phenylpyruvate in the cytoplasm. Phenylalanine Transaminase (EC 2.6.1.1, 2.6.1.42, 2.6.1.5, 2.6.1.57, 2.6.1.58, 2.6.1.9), encoded by ERR1022478.contigs.RAST.CDS.2847 or ERR1022478.contigs.RAST.CDS.2140 or (ERR1022478.contigs.RAST.CDS.288 and unknown gene).

Genes: ERR1022478.contigs.RAST.CDS.540, ERR1022478.contigs.RAST.CDS.301, ERR1022478.contigs.RAST.CDS.737, ERR1022478.contigs.RAST.CDS.482, ERR1022478.contigs.RAST.CDS.2140, ERR1022478.contigs.RAST.CDS.2847, ERR1022478.contigs.RAST.CDS.288, ERR1022478.contigs.RAST.CDS.2751, ERR1022478.contigs.RAST.CDS.2111, ERR1022478.contigs.RAST.CDS.481, ERR1022478.contigs.RAST.CDS.492, ERR1022478.contigs.RAST.CDS.1362, ERR1022478.contigs.RAST.CDS.1500, ERR1022478.contigs.RAST.CDS.480